Bordetella holmesii H319
========================

Carbohydrate-active enzymes of this genome, by CAZy family (locus or protein name [GenBank protein]).
Taxonomy ID: 35814
Lineage: cellular organisms; Bacteria; Pseudomonadati; Pseudomonadota; Betaproteobacteria; Burkholderiales; Alcaligenaceae; Bordetella
Glycoside Hydrolases (GH) in 12 proteins; GlycosylTransferases (GT) in 33 proteins; Carbohydrate Esterases (CE) in 1 proteins; Carbohydrate-Binding Modules (CBM) in 3 proteins

GH3
  FYA62_07325 (NagZ) [QGE29080.1]
GH23
  FYA62_17690 [QGE31141.1]
  FYA62_07615 [QGE29125.1]
GH23+CBM50+CBM50
  FYA62_03175 [QGE28439.1]
GH31
  FYA62_15050 [QGE30270.1]
GH102
  FYA62_01630 [QGE28174.1]
GH103
  FYA62_04940 [QGE28702.1]
  FYA62_05120 (MltB) [QGE28734.1]
GH105
  FYA62_01310 [QGE28122.1]
GHnc
  FYA62_15700 [QGE30365.1]
  FYA62_09560 (MltG) [QGE29421.1]
  FYA62_02020 [QGE28242.1]
GT2
  FYA62_13610 [QGE30046.1]
  FYA62_05445 [QGE28788.1]
  FYA62_03265 [QGE28451.1]
  FYA62_10360 (fragment) [QGE30995.1]
GT4
  FYA62_05450 [QGE28789.1]
  FYA62_12770 [QGE29919.1]
  FYA62_14240 [QGE30150.1]
  FYA62_14220 [QGE30147.1]
  FYA62_05460 [QGE28791.1]
  FYA62_01130 [QGE28097.1]
  FYA62_10335 [QGE29548.1]
  FYA62_18110 [QGE30767.1]
  FYA62_00475 (fragment) [QGE27987.1]
  FYA62_17765 [QGE30705.1]
  FYA62_14225 [QGE30148.1]
  FYA62_05435 [QGE28786.1]
GT9
  FYA62_05475 [QGE28794.1]
  FYA62_17945 (WaaC) [QGE30738.1]
GT19
  FYA62_09680 (LpxB) [QGE29441.1]
GT28
  FYA62_03605 (MurG) [QGE28499.1]
GT30
  FYA62_17940 [QGE30737.1]
GT51
  FYA62_02705 (MtgA) [QGE28363.1]
  FYA62_00400 [QGE27974.1]
  FYA62_06195 (PbpC) [QGE28899.1]
  FYA62_06510 [QGE28949.1]
GT104
  FYA62_15720 (EarP) [QGE30369.1]
GT107+GT107
  FYA62_14995 (fragment) [QGE31092.1]
GT119
  FYA62_01955 (RodA) [QGE28231.1]
  FYA62_03600 (FtsW) [QGE28498.1]
GT121
  FYA62_17970 [QGE30743.1]
  FYA62_13020 [QGE29960.1]
  FYA62_11545 (fragment) [QGE29743.1]
GTnc
  FYA62_11560 [QGE29744.1]
CE11
  FYA62_03635 [QGE28505.1]
CBM50
  FYA62_10700 [QGE31002.1]
  FYA62_06820 [QGE28994.1]